A KEGG organism pathway
Organism: Bordetella sp. H567 (Prokaryotes > Bacteria > Betaproteobacteria > Bordetella)
Projected from a reference pathway through KEGG orthologs, so not all of it need apply to this organism.

Reaction sequence 1 (genes listed for only part of it):
Step 1: D-Glucose 1-phosphate => ADP-glucose. Reaction R00948. No gene is listed for this step.
Step 2: ADP-glucose => Amylose. Reaction R02421. No gene is listed for this step.
Step 3: Amylose <=> Starch (R02110, EC 2.4.1.18). Catalysed by 1,4-alpha-glucan branching enzyme: AKI39_14715.
Step 4: Starch => Maltodextrin. Starch + n H2O <=> (n+1) Maltodextrin (R11261, EC 3.2.1.68). Catalysed by isoamylase: AKI39_06415, AKI39_14720.
Step 5: Maltodextrin <=> 1-alpha-D-[(1->4)-alpha-D-Glucosyl](n-1)-alpha-D-glucopyranoside (R01824, EC 5.4.99.15). Catalysed by (1->4)-alpha-D-glucan 1-alpha-D-glucosylmutase: AKI39_14735.
Step 6: 1-alpha-D-[(1->4)-alpha-D-Glucosyl](n-1)-alpha-D-glucopyranoside => alpha,alpha-Trehalose. 1-alpha-D-[(1->4)-alpha-D-Glucosyl](n-1)-alpha-D-glucopyranoside + H2O <=> alpha,alpha-Trehalose + Maltodextrin (R11256, EC 3.2.1.141). Catalysed by maltooligosyltrehalose trehalohydrolase: AKI39_14725.

Reaction sequence 2:
Step 1: Starch => D-Glucose 1-phosphate. Starch + Orthophosphate <=> Amylose + D-Glucose 1-phosphate (R02111, EC 2.4.1.1). Catalysed by glycogen phosphorylase: AKI39_01770; 4-alpha-glucanotransferase: AKI39_14730.
Step 2: D-Glucose 1-phosphate <=> D-Glucose 6-phosphate (R08639, EC 5.4.2.2). Catalysed by phosphomannomutase / phosphoglucomutase: AKI39_02320, AKI39_07380.

Further reactions:
- D-Glucose 1-phosphate => UDP-glucose. UTP + D-Glucose 1-phosphate <=> Diphosphate + UDP-glucose (R00289, EC 2.7.7.9). Catalysed by UTP--glucose-1-phosphate uridylyltransferase: AKI39_04885.
- D-Glucose 1-phosphate => CDP-glucose. CTP + D-Glucose 1-phosphate <=> Diphosphate + CDP-glucose (R00956, EC 2.7.7.33). Catalysed by glucose-1-phosphate cytidylyltransferase: AKI39_10415.
- D-Glucose 6-phosphate <=> D-Fructose 6-phosphate (R00771, EC 5.3.1.9). Catalysed by transaldolase / glucose-6-phosphate isomerase: AKI39_20060.
- UDP-glucose + D-Glucose 6-phosphate => alpha,alpha'-Trehalose 6-phosphate. UDP-glucose + alpha-D-Glucose 6-phosphate <=> UDP + alpha,alpha'-Trehalose 6-phosphate (R02737, EC 2.4.1.15). Catalysed by trehalose 6-phosphate synthase: AKI39_08300.
- alpha,alpha'-Trehalose 6-phosphate => alpha,alpha-Trehalose. alpha,alpha'-Trehalose 6-phosphate + H2O <=> alpha,alpha-Trehalose + Orthophosphate (R02778, EC 3.1.3.12). Catalysed by trehalose 6-phosphate phosphatase: AKI39_08295.
- alpha-Maltose 1-phosphate => Amylose. alpha-Maltose 1-phosphate + Amylose(n) <=> Orthophosphate + Amylose(n+2) (R09994, EC 2.4.99.16). Catalysed by starch synthase (maltosyl-transferring): AKI39_14705.
- Cellobiose => D-Glucose. Cellobiose + H2O <=> 2 D-Glucose (R00306, EC 3.2.1.21). Catalysed by beta-glucosidase: AKI39_08350.
- Cellodextrin => Cellobiose + D-Glucose. Cellodextrin + (n-2) H2O <=> (n-2) D-Glucose + Cellobiose (R02887, EC 3.2.1.21). Catalysed by beta-glucosidase: AKI39_08350.
- Starch <=> Dextrin + Maltose (R02112, EC 3.2.1.1). Catalysed by maltose alpha-D-glucosyltransferase / alpha-amylase: AKI39_14710.
- Maltose <=> alpha,alpha-Trehalose (R01557, EC 5.4.99.16). Catalysed by maltose alpha-D-glucosyltransferase / alpha-amylase: AKI39_14710.
- Maltose => D-Glucose + Amylose. Amylose + n D-Glucose <=> n Maltose (R05196, EC 2.4.1.25). Catalysed by 4-alpha-glucanotransferase: AKI39_14730.
- Maltodextrin => Maltose. Maltodextrin + H2O <=> Maltose (R11262, EC 3.2.1.1). Catalysed by maltose alpha-D-glucosyltransferase / alpha-amylase: AKI39_14710.
- beta-D-Glucoside => D-Glucose. beta-D-Glucoside + H2O <=> D-Glucose + ROH (R03527, EC 3.2.1.21). Catalysed by beta-glucosidase: AKI39_08350.

The pathway described above: Starch and sucrose metabolism - Bordetella sp. H567
KEGG pathway boh00500
Class: Metabolism > Carbohydrate metabolism
